L-methionine biosynthesis via salvage pathway in Tripterygium wilfordii

Class: Amino-acid biosynthesis. Proteins placed by automatic annotation (unreviewed entries).

Sub-pathway: L-methionine from S-methyl-5-thio-alpha-D-ribose 1-phosphate
Step 1 of 6: S-methyl-5-thioribose-1-phosphate isomerase (EC 5.3.1.23). Genes: HS088_TW04G00369 (A0A7J7DQ03)
  5-(methylsulfanyl)-alpha-D-ribose 1-phosphate = 5-(methylsulfanyl)-D-ribulose 1-phosphate [RHEA:19989]
Step 5 of 6: acireductone dioxygenase (Ni(2+)-requiring) (EC 1.13.11.53); acireductone dioxygenase (Fe(2+)-requiring) (EC 1.13.11.54). Genes: HS088_TW14G00953 (A0A7J7CS59), HS088_TW01G00237 (A0A7J7E1B4)
  1,2-dihydroxy-5-(methylsulfanyl)pent-1-en-3-one + O2 = 3-(methylsulfanyl)propanoate + CO + formate + 2 H(+) [RHEA:14161]
  1,2-dihydroxy-5-(methylsulfanyl)pent-1-en-3-one + O2 = 4-methylsulfanyl-2-oxobutanoate + formate + 2 H(+) [RHEA:24504]
Step 5 of 6: acireductone dioxygenase (Fe(2+)-requiring) (EC 1.13.11.54); acireductone dioxygenase (Ni(2+)-requiring) (EC 1.13.11.53). Genes: HS088_TW01G00238 (A0A7J7E109)
  1,2-dihydroxy-5-(methylsulfanyl)pent-1-en-3-one + O2 = 4-methylsulfanyl-2-oxobutanoate + formate + 2 H(+) [RHEA:24504]
  1,2-dihydroxy-5-(methylsulfanyl)pent-1-en-3-one + O2 = 3-(methylsulfanyl)propanoate + CO + formate + 2 H(+) [RHEA:14161]
